A KEGG organism pathway
Organism: Allocoprobacillus halotolerans (Prokaryotes > Bacteria > other Bacillota > Allocoprobacillus)
Genes are placed on KEGG's reference pathway by orthology. The organism may not use every step.

Reaction sequence 1:
1) L-Glutamate => N-Acetyl-L-glutamate. Acetyl-CoA + L-Glutamate <=> CoA + N-Acetyl-L-glutamate (R00259, EC 2.3.1.1). Catalysed by glutamate N-acetyltransferase / amino-acid N-acetyltransferase: argJ (NMU03_07720).
2) N-Acetyl-L-glutamate => N-Acetyl-L-glutamate 5-phosphate. ATP + N-Acetyl-L-glutamate <=> ADP + N-Acetyl-L-glutamate 5-phosphate (R02649, EC 2.7.2.8). Catalysed by acetylglutamate kinase: argB (NMU03_07725).
3) N-Acetyl-L-glutamate 5-phosphate => N-Acetyl-L-glutamate 5-semialdehyde. N-Acetyl-L-glutamate 5-semialdehyde + Orthophosphate + NADP+ <=> N-Acetyl-L-glutamate 5-phosphate + NADPH + H+ (R03443, EC 1.2.1.38). Catalysed by N-acetyl-gamma-glutamyl-phosphate reductase: argC (NMU03_07715).
4) N-Acetyl-L-glutamate 5-semialdehyde => N-Acetylornithine. N-Acetylornithine + 2-Oxoglutarate <=> N-Acetyl-L-glutamate 5-semialdehyde + L-Glutamate (R02283, EC 2.6.1.11). Catalysed by acetylornithine/N-succinyldiaminopimelate aminotransferase: NMU03_01735.
5) N-Acetylornithine <=> L-Ornithine. N-Acetylornithine + L-Glutamate <=> L-Ornithine + N-Acetyl-L-glutamate (R02282, EC 2.3.1.35). Catalysed by glutamate N-acetyltransferase / amino-acid N-acetyltransferase: argJ.

Reaction sequence 2 (genes listed for only part of it):
1) Ammonia => L-Glutamine. ATP + L-Glutamate + Ammonia <=> ADP + Orthophosphate + L-Glutamine (R00253, EC 6.3.1.2). Catalysed by glutamine synthetase: NMU03_08230, NMU03_02935.
2) L-Glutamine => Carbamoyl phosphate. 2 ATP + L-Glutamine + HCO3- + H2O <=> 2 ADP + Orthophosphate + L-Glutamate + Carbamoyl phosphate (R00575, EC 6.3.5.5). Catalysed by carbamoyl-phosphate synthase large subunit: carB (NMU03_08220); carbamoyl-phosphate synthase small subunit: NMU03_08275.
3) Carbamoyl phosphate => L-Citrulline. Reaction R01398. No gene is listed for this step.
4) L-Citrulline => N-(L-Arginino)succinate. ATP + L-Citrulline + L-Aspartate <=> AMP + Diphosphate + N-(L-Arginino)succinate (R01954, EC 6.3.4.5). Catalysed by argininosuccinate synthase: NMU03_07705.
5) N-(L-Arginino)succinate => L-Arginine. Reaction R01086. No gene is listed for this step.
6) L-Arginine => CO2 + Ammonia. Reaction R13308. No gene is listed for this step.

Further reactions:
* L-Glutamate <=> Ammonia. L-Glutamate + NADP+ + H2O <=> 2-Oxoglutarate + Ammonia + NADPH + H+ (R00248, EC 1.4.1.4). Catalysed by glutamate dehydrogenase (NADP+): gdhA (NMU03_11275).
* L-Glutamine => Ammonia. L-Glutamine + H2O <=> L-Glutamate + Ammonia (R00256, EC 6.3.5.5). Catalysed by carbamoyl-phosphate synthase large subunit: carB; carbamoyl-phosphate synthase small subunit: NMU03_08275.

This pathway is Arginine biosynthesis - Allocoprobacillus halotolerans.
KEGG pathway ahq00220
Class: Metabolism > Amino acid metabolism

Modules complete in this genome:
* Ornithine biosynthesis, glutamate => ornithine (M00028)
